Organism: Acinetobacter marinus. Proteins placed by automatic annotation (unreviewed entries).

Sub-pathway: protoheme from protoporphyrin-IX
Step 1 of 1: protoporphyrin ferrochelatase (EC 4.98.1.1); coproporphyrin ferrochelatase (EC 4.99.1.9). Genes: hemH (SAMN05421749_102299, A0A1G6HIM0)
  heme b + 2 H(+) = protoporphyrin IX + Fe(2+) [RHEA:22584]
  Fe-coproporphyrin III + 2 H(+) = coproporphyrin III + Fe(2+) [RHEA:49572]

Pathway: protoheme biosynthesis (porphyrin-containing compound metabolism) in Acinetobacter marinus.
